YL32 (AGStecher/OMM12-Resource): NAD/NADP-NADH/NADPH cytosolic interconversion (yeast)
Organism: Enterocloster clostridioformis
19 reactions and 3 genes.

- ATP + NAD → H+ + ADP + NADP in the cytosol. ATP:NAD+ 2'-phosphotransferase (EC 2.7.1.23), encoded by QQQ99437_1.
- ATP + NADH → H+ + ADP + NADPH in the cytosol. ATP:NADH 2'-phosphotransferase (EC 2.7.1.86, 2.7.1.96), encoded by QQQ99437_1.
- NADP + Isocitrate → CO2 + 2-Oxoglutarate + NADPH in the cytosol. Isocitrate:NADP+ oxidoreductase (decarboxylating) (EC 1.1.1.42), encoded by QQR03825_1.
- H2O + NADP + Acetaldehyde → 2 H+ + NADPH + Acetate in the cytosol. Acetaldehyde:NADP+ oxidoreductase (EC 1.2.1.4), no gene assigned.
- NADP + D-glucose-6-phosphate ⇌ H+ + NADPH + 6-phospho-D-glucono-1-5-lactone in the cytosol. D-glucose-6-phosphate:NADP+ 1-oxidoreductase (EC 1.1.1.49), encoded by QQR04063_1.
- NADP + beta-D-Glucose 6-phosphate ⇌ H+ + NADPH + 6-phospho-D-glucono-1-5-lactone in the cytosol. beta-D-Glucose-6-phosphate:NADP+ 1-oxoreductase (EC 1.1.1.49), encoded by QQR04063_1.
- NADP + 6-O-phosphonato-alpha-D-glucopyranose ⇌ H+ + NADPH + 6-phospho-D-glucono-1-5-lactone in the cytosol. D-glucose-6-phosphate:NADP+ 1-oxidoreductase (EC 1.1.1.49), encoded by QQR04063_1.
- NADP + Isocitrate ⇌ H+ + NADPH + Oxalosuccinate in the cytosol. Isocitrate:NADP+ oxidoreductase (decarboxylating) (EC 1.1.1.42), encoded by QQR03825_1.
- H+ + Oxalosuccinate → CO2 + 2-Oxoglutarate in the cytosol. oxalosuccinate carboxy-lyase (2-oxoglutarate-forming) (EC 1.1.1.42), encoded by QQR03825_1.
- NADP + D-threo-Isocitric acid ⇌ H+ + NADPH + Oxalosuccinate in the cytosol. Isocitrate:NADP+ oxidoreductase (EC 1.1.1.42), encoded by QQR03825_1.
- NADP + D-erythro-Isocitric acid ⇌ H+ + NADPH + Oxalosuccinate in the cytosol. Isocitrate:NADP+ oxidoreductase (EC 1.1.1.42), encoded by QQR03825_1.
- H2O + NADP + 6-Oxohexanoate ⇌ 2 H+ + NADPH + Adipate in the cytosol. 6-Oxohexanoate:NADP oxidoreductase (EC 1.2.1.4), no gene assigned.
- NAD + GTP → H+ + NADP + GDP in the cytosol. NAD kinase (GTP) (EC 2.7.1.23), encoded by QQQ99437_1.
- NAD + dATP → H+ + NADP + dADP in the cytosol. NAD kinase (dATP) (EC 2.7.1.23), encoded by QQQ99437_1.
- NAD + dGTP → H+ + NADP + dGDP in the cytosol. NAD kinase (dGTP) (EC 2.7.1.23), encoded by QQQ99437_1.
- NAD + dCTP → H+ + NADP + dCDP in the cytosol. NAD kinase (dCTP) (EC 2.7.1.23), encoded by QQQ99437_1.
- NAD + TTP → H+ + NADP + dTDP in the cytosol. NAD kinase (dTTP) (EC 2.7.1.23), encoded by QQQ99437_1.
- NADP + D-threo-Isocitric acid → CO2 + 2-Oxoglutarate + NADPH in the cytosol. Isocitrate:NADP+ oxidoreductase (decarboxylating) (EC 1.1.1.42), encoded by QQR03825_1.
- NADP + D-erythro-Isocitric acid → CO2 + 2-Oxoglutarate + NADPH in the cytosol. Isocitrate:NADP+ oxidoreductase (decarboxylating) (EC 1.1.1.42), encoded by QQR03825_1.